# Protein modification > phosphorylation > protein serine/threonine phosphatase superfamily

Organism: Digitaria exilis
Source: MapMan bin assignment (PLAZA 5.0)

Protein modification > phosphorylation > protein serine/threonine phosphatase superfamily > PPP Fe-Zn-dependent phosphatase families (59):
- Dexi4B01G0015450
- Dexi9A01G0013330
- Dexi2B01G0008900
- Dexi8B01G0005910
- Dexi3B01G0013420
- Dexi3A01G0017210
- Dexi7B01G0011300
- Dexi1B01G0007130
- Dexi9A01G0001400
- Dexi9B01G0020210
- Dexi1B01G0030650
- Dexi5A01G0023970
- Dexi4A01G0012100
- Dexi9A01G0024560
- Dexi6B01G0002090
- Dexi4B01G0006110
- Dexi4A01G0015540
- Dexi3A01G0016930
- Dexi2A01G0024710
- Dexi3A01G0011080
- Dexi1A01G0007320
- Dexi9A01G0020630
- Dexi5A01G0023620
- Dexi3B01G0011550
- Dexi3A01G0011470
- Dexi5B01G0019480
- Dexi2B01G0012440
- Dexi5A01G0004470
- DexiUA01G0026360
- Dexi6A01G0002220
- Dexi9A01G0015230
- Dexi4B01G0012200
- Dexi3A01G0035670
- Dexi3A01G0012230
- Dexi3B01G0037540
- Dexi4A01G0004820
- Dexi2B01G0013060
- Dexi6A01G0000050
- Dexi8A01G0006920
- Dexi6B01G0013610
- DexiUA01G0009840
- Dexi6A01G0015350
- Dexi9B01G0023600
- Dexi3A01G0013150
- Dexi2B01G0023440
- Dexi5A01G0019230
- Dexi9B01G0013280
- Dexi5B01G0004580
- Dexi3B01G0012080
- Dexi5A01G0015200
- Dexi9B01G0015180
- Dexi2A01G0013290
- Dexi3B01G0017350
- Dexi3B01G0011210
- Dexi3B01G0012320
- Dexi5B01G0024200
- Dexi5B01G0015340
- Dexi7A01G0010470
- Dexi5B01G0023810

Protein modification > phosphorylation > protein serine/threonine phosphatase superfamily > PPM/PP2C Mn/Mg-dependent phosphatase families (109):
- Dexi1A01G0004080
- Dexi1A01G0006510
- Dexi1A01G0007620
- Dexi1A01G0009660
- Dexi1A01G0011140
- Dexi1A01G0017830
- Dexi1A01G0023480
- Dexi1A01G0023720
- Dexi1A01G0030340
- Dexi1B01G0004190
- Dexi1B01G0009240
- Dexi1B01G0013120
- Dexi1B01G0016670
- Dexi1B01G0022770
- Dexi1B01G0029220
- Dexi2A01G0019690
- Dexi2A01G0025820
- Dexi2A01G0027720
- Dexi2A01G0030450
- Dexi2A01G0037310
- Dexi2B01G0014200
- Dexi2B01G0018440
- Dexi2B01G0026320
- Dexi2B01G0029430
- Dexi2B01G0036320
- Dexi3A01G0000470
- Dexi3A01G0010270
- Dexi3A01G0014680
- Dexi3A01G0015070
- Dexi3A01G0015980
- Dexi3A01G0017820
- Dexi3A01G0021930
- Dexi3B01G0000520
- Dexi3B01G0010450
- Dexi3B01G0014880
- Dexi3B01G0015300
- Dexi3B01G0016270
- Dexi3B01G0018230
- Dexi3B01G0022560
- Dexi4A01G0005810
- Dexi4A01G0005870
- Dexi4A01G0014290
- Dexi4A01G0016500
- Dexi4A01G0022350
- Dexi4B01G0005010
- Dexi4B01G0014280
- Dexi4B01G0016280
- Dexi4B01G0018780
- Dexi4B01G0021580
- Dexi5A01G0013910
- Dexi5A01G0016320
- Dexi5A01G0018190
- Dexi5A01G0022130
- Dexi5A01G0025030
- Dexi5A01G0032350
- Dexi5B01G0014040
- Dexi5B01G0016610
- Dexi5B01G0022280
- Dexi5B01G0025260
- Dexi5B01G0032470
- Dexi6A01G0000530
- Dexi6A01G0017400
- Dexi6B01G0000330
- Dexi6B01G0016030
- Dexi7A01G0000840
- Dexi7A01G0002900
- Dexi7A01G0008090
- Dexi7A01G0016780
- Dexi7A01G0018400
- Dexi7A01G0021680
- Dexi7B01G0001770
- Dexi7B01G0003750
- Dexi7B01G0008940
- Dexi7B01G0009160
- Dexi7B01G0017400
- Dexi7B01G0019040
- Dexi7B01G0022360
- Dexi8A01G0000510
- Dexi8A01G0007670
- Dexi8A01G0013600
- Dexi8B01G0000480
- Dexi8B01G0006640
- Dexi8B01G0012270
- Dexi9A01G0002370
- Dexi9A01G0003230
- Dexi9A01G0007780
- Dexi9A01G0029900
- Dexi9A01G0030210
- Dexi9A01G0033370
- Dexi9A01G0034470
- Dexi9A01G0038090
- Dexi9A01G0038690
- Dexi9A01G0039880
- Dexi9A01G0043540
- Dexi9B01G0002120
- Dexi9B01G0002980
- Dexi9B01G0007430
- Dexi9B01G0028780
- Dexi9B01G0029110
- Dexi9B01G0032200
- Dexi9B01G0033220
- Dexi9B01G0037030
- Dexi9B01G0037630
- Dexi9B01G0038910
- Dexi9B01G0039240
- Dexi9B01G0042800
- Dexi9B01G0047190
- DexiUA01G0013030
- DexiUA01G0013100

Identifier: 18.4.25
Parent bin: Protein modification > phosphorylation
Child terms with annotated genes: Protein modification > phosphorylation > protein serine/threonine phosphatase superfamily > PPP Fe-Zn-dependent phosphatase families (59); Protein modification > phosphorylation > protein serine/threonine phosphatase superfamily > PPM/PP2C Mn/Mg-dependent phosphatase families (109)
